EMBL GEMs Lactobacillus concavus DSM 17758: genome-scale metabolic model of Lactobacillus concavus DSM 17758
Built automatically with CarveMe from the RefSeq genome (Machado et al. 2018, PMID 30192979).

The model has 963 reactions, 751 metabolites and 357 genes. Metabolites by compartment: cytosol 513, extracellular space 133, periplasm 105.
The model file names no subsystems; reactions are grouped by the subsystem or pathway that their identifiers have in BiGG, VMH, KEGG or MetaCyc, so a group may be only a fragment of its pathway.

Subsystems (reactions, genes):
- Exchange and demand reactions: 134, 0
- Glycerophospholipid metabolism: 92, 10
- Nucleotide Salvage Pathway: 77, 33
- Transport: 77, 60
- Cofactor and Prosthetic Group Biosynthesis: 64, 37
- Alternate Carbon Metabolism: 63, 45
- Transport, Inner Membrane: 45, 15
- Cell Envelope Biosynthesis: 44, 25
- Transport, Outer Membrane Porin: 33, 1
- Inorganic Ion Transport and Metabolism: 33, 11
- Transport, extracellular: 27, 9
- Glycolysis / Gluconeogenesis: 15, 19
- Methionine Metabolism: 14, 7
- Murein Recycling: 11, 1
- Purine and Pyrimidine Biosynthesis: 11, 9
- Carbohydrates and related molecules: 11, 9
- Nucleotides and nucleic acids: 10, 3
- Tyrosine, Tryptophan, and Phenylalanine Metabolism: 10, 8
- Pyruvate metabolism: 9, 9
- Threonine and Lysine Metabolism: 9, 9
- Reactions with no subsystem: 8, 6
- Folate Metabolism: 8, 5
- Pentose phosphate pathway: 8, 8
- Amino acids and related molecules: 7, 5
- Glycine and Serine Metabolism: 7, 5
- Oxidative Phosphorylation: 7, 6
- Arginine and proline metabolism: 7, 4
- Transport, Outer Membrane: 6, 1
- Aromatic Compounds Degradation, B Ketoadipate pathway: 6, 3
- Vitamins and Cofactor Biosynthesis: 6, 1
- Sterol Biosynthesis: 6, 3
- Cysteine Metabolism: 5, 6
- Amino Acid Metabolism: 4, 1
- Starch and sucrose metabolism: 4, 6
- Xylan Metabolism: 4, 3
- Lipopolysaccharide Biosynthesis / Recycling: 4, 0
- Nucleotide Metabolism: 3, 3
- Purine metabolism: 3, 1
- Alanine and Aspartate Metabolism: 3, 3
- Butanoate metabolism: 3, 1
- Folate biosynthesis: 3, 0
- Citric Acid Cycle: 3, 1
- Pyrimidine metabolism: 3, 2
- Murein Biosynthesis: 3, 3
- Membrane Lipid Metabolism: 2, 1
- Methylglyoxal Metabolism: 2, 2
- Sulfur metabolism: 2, 0
- Nitrogen metabolism: 2, 0
- Membrane bioenergetics: 2, 1
- Polyprenyl Metabolism: 2, 1
- Galactose metabolism: 2, 2
- Glucan Metabolism: 2, 2
- Anaplerotic Reactions: 2, 2
- Biomass and maintenance functions: 2, 3
- Pentose and glucuronate interconversions: 2, 0
- Glycine, serine, alanine, and threonine metabolism: 2, 1
- Benzoate degradation: 1, 1
- Pyruvate Met: 1, 1
- Nucleotides: 1, 1
- IMP Biosynthesis: 1, 0
- Glycerolipid metabolism: 1, 1
- Tetrahydrobiopterin: 1, 1
- Fructose and mannose metabolism: 1, 1
- Phosphate and sulfur: 1, 0
- Iron uptake and metabolism: 1, 0
- Glutamate metabolism: 1, 1
- Glyoxylate Metabolism: 1, 1
- Glutathione metabolism: 1, 1
- Central Metabolism: 1, 1
- Laminarine Metabolism: 1, 2
- 1 2 Propanediol Catabolism: 1, 0
- Energy Metabolism: 1, 0
- Nicotinate and nicotinamide metabolism: 1, 1
- Homogentisate Pathway: 1, 0
- Fatty Acid Metabolism: 1, 0
- NAD Metabolism: 1, 1
- Histidine metabolism: 1, 2
- Starch metabolism: 1, 1
- Pyridoxine Metabolism: 1, 0
- Raffinose Metabolism: 1, 1
- Alternate Carbon source: 1, 1
- Glycogen and sucrose metabolism: 1, 0
- Lipopolysaccharide biosynthesis: 1, 1
- Thiamine metabolism: 1, 0
- Aminosugar metabolism: 1, 1

Biomass reaction Biomass reaction: 0.000215957 10-Formyltetrahydrofolate + 0.497466 L-Alanine + 0.000215957 S-Adenosyl-L-methionine + 0.286451 L-Arginine + 0.233442 L-Asparagine + 0.233442 L-Aspartate + 52.4155 ATP + 0.00504062 Calcium + 0.00504062 Chloride + 0.000557809 Coenzyme A + 9.68419e-05 Co2+ + 0.129292 CTP + 0.000686609 Cu2+ + 0.0886878 L-Cysteine + 0.0253397 DATP + 0.0261638 DCTP + 0.0261638 DGTP + 0.0253397 DTTP + 0.000215957 Flavin adenine dinucleotide oxidized + 0.00650293 Fe2+ + 0.00756142 Fe3+ + 0.254849 L-Glutamine + 0.254849 L-Glutamate + 0.59329 Glycine + 0.208303 GTP + 47.0666 H2O + 0.0917461 L-Histidine + 0.281354 L-Isoleucine + 0.189029 Potassium + 0.436303 L-Leucine + 0.332324 L-Lysine + 0.148832 L-Methionine + 0.00840103 Magnesium + 0.000215957 5,10-Methylenetetrahydrofolate + 0.000669178 Mn2+ + 9.68419e-05 Menaquinol 8 + 0.00177318 Nicotinamide adenine dinucleotide + 0.000432883 Nicotinamide adenine dinucleotide phosphate + 0.179414 L-Phenylalanine + 0.214074 L-Proline + 0.000215957 Pyridoxal 5'-phosphate + 0.000215957 Riboflavin + 0.208977 L-Serine + 0.004201 Sulfate + 0.000215957 5,6,7,8-Tetrahydrofolate + 0.000215957 Thiamine diphosphate + 0.245675 L-Threonine + 0.0550478 L-Tryptophan + 0.133541 L-Tyrosine + 0.0968419 Undecaprenyl-diphospho-N-acetylmuramoyl-(N-acetylglucosamine)-L-ala-D-glu-meso-2,6-diaminopimeloyl-D-ala-D-ala + 0.139553 UTP + 0.409798 L-Valine + 0.000330231 Zinc => 52.2462 ADP + 52.2462 H+ + 52.242 Phosphate + 0.749462 Diphosphate